NAD biosynthesis in Desulfohalobium retbaense DSM 5692

Genome GCF_000024325.1 (Thermodesulfobacteriota); 6 of 9 orthologous groups present.

- NadB, Aspartate oxidase (COG0029; EC 1.4.3.16): DRET_RS06860 (WP_015751808.1, 527 aa)
  L-aspartate + O2 = iminosuccinate + H2O2
- NadA, Quinolinate synthase (COG0379; EC 2.5.1.72): DRET_RS06855 (WP_015751807.1, 346 aa)
  iminosuccinate + dihydroxyacetone phosphate = quinolinate + phosphate + 2 H2O + H(+)
- NadC, Nicotinate-nucleotide pyrophosphorylase (COG0157; EC 2.4.2.19): DRET_RS06850 (WP_015751806.1, 299 aa)
  nicotinate beta-D-ribonucleotide + CO2 + diphosphate = quinolinate + 5-phospho-alpha-D-ribose 1-diphosphate + 2 H(+)
- NadD, Nicotinate mononucleotide adenylyltransferase (COG1057; EC 2.7.7.18): DRET_RS03940 (WP_015751232.1, 209 aa)
  nicotinate beta-D-ribonucleotide + ATP + H(+) = deamido-NAD(+) + diphosphate
- NadE, NAD+ synthase (COG0171; EC 6.3.1.5): DRET_RS02110 (WP_015750881.1, 548 aa)
  deamido-NAD(+) + NH4(+) + ATP = AMP + diphosphate + NAD(+) + H(+)
- PncC, Nicotinamide mononucleotide deamidase (COG1546; EC 3.5.1.42): DRET_RS04870 (WP_015751413.1, 160 aa)
  beta-nicotinamide D-ribonucleotide + H2O = nicotinate beta-D-ribonucleotide + NH4(+)
Not found in this genome: PncB (COG1488), NadR (COG1056), NadR3 (COG3172)
